Protein lipoylation via endogenous pathway in Bradyrhizobium neotropicale

Class: Protein modification. Proteins placed by automatic annotation (unreviewed entries).

Sub-pathway: protein N(6)-(lipoyl)lysine from octanoyl-[acyl-carrier-protein]
Step 1 of 2: lipoyl(octanoyl) transferase (EC 2.3.1.181). Genes: lipB (AXW67_29805, A0A176YKC3)
  octanoyl-[ACP] + L-lysyl-[protein] = N(6)-octanoyl-L-lysyl-[protein] + holo-[ACP] + H(+) [RHEA:17665]
Step 2 of 2: lipoyl synthase (EC 2.8.1.8). Genes: lipA (AXW67_20555, A0A176YYY1)
  [[Fe-S] cluster scaffold protein carrying a second [4Fe-4S](2+) cluster] + N(6)-octanoyl-L-lysyl-[protein] + 2 oxidized [2Fe-2S]-[ferredoxin] + 2 S-adenosyl-L-methionine + 4 H(+) = [[Fe-S] cluster scaffold protein] + N(6)-[(R)-dihydrolipoyl]-L-lysyl-[protein] + 4 Fe(3+) + 2 hydrogen sulfide + 2 5'-deoxyadenosine + 2 L-methionine + 2 reduced [2Fe-2S]-[ferredoxin] [RHEA:16585]
